Tetrahydrofolate interconversion in Thalassobacillus cyri

Class: One-carbon metabolism. Proteins placed by automatic annotation (unreviewed entries).

Member: glycine hydroxymethyltransferase (EC 2.1.2.1). Genes: glyA (SAMN05421743_10758, A0A1H4DB70)
  (6R)-5,10-methylene-5,6,7,8-tetrahydrofolate + glycine + H2O = (6S)-5,6,7,8-tetrahydrofolate + L-serine [RHEA:15481]
Member: formate--tetrahydrofolate ligase (EC 6.3.4.3). Genes: fhs (SAMN05421743_106178, A0A1H4CSV8)
  (6S)-5,6,7,8-tetrahydrofolate + formate + ATP = (6R)-10-formyltetrahydrofolate + ADP + phosphate [RHEA:20221]
Member: methylenetetrahydrofolate dehydrogenase (NADP(+)) (EC 1.5.1.5); methenyltetrahydrofolate cyclohydrolase (EC 3.5.4.9). Genes: folD (SAMN05421743_11855, A0A1H4GVL4)
  (6R)-5,10-methylene-5,6,7,8-tetrahydrofolate + NADP(+) = (6R)-5,10-methenyltetrahydrofolate + NADPH [RHEA:22812]
  (6R)-5,10-methenyltetrahydrofolate + H2O = (6R)-10-formyltetrahydrofolate + H(+) [RHEA:23700]
Other members. Genes: SAMN05421743_103365 (A0A1H3ZTV0)
